Ubiquinone biosynthesis in Veillonella parvula DSM 2008

Genome GCF_000024945.1 (Negativicutes); 1 of 9 orthologous groups present.

- UbiG, 2-polyprenyl-6-hydroxyphenol methylase (COG2227; EC 2.1.1.222): VPAR_RS06645 (WP_012864656.1, 271 aa)
  a 3-(all-trans-polyprenyl)benzene-1,2-diol + S-adenosyl-L-methionine = a 2-methoxy-6-(all-trans-polyprenyl)phenol + S-adenosyl-L-homocysteine + H(+)
Not found in this genome: UbiC (COG3161), UbiA (COG0382), UbiD (COG0043), UbiX (COG0163), UbiH (COG0654), AarF (COG0661), COQ7 (COG2941), COQ4 (COG5031)
